Organism: Bradyrhizobium centrolobii. Proteins placed by automatic annotation (unreviewed entries).

Sub-pathway: CoA from (R)-pantothenate
Step 1 of 5: pantothenate kinase (EC 2.7.1.33). Genes: coaA (AYJ54_30775, A0A176Y9C1), coaA (AYJ54_09195, A0A176YS25)
  (R)-pantothenate + ATP = (R)-4'-phosphopantothenate + ADP + H(+) [RHEA:16373]
Step 3 of 5: phosphopantothenoylcysteine decarboxylase (EC 4.1.1.36); phosphopantothenate--cysteine ligase (CTP) (EC 6.3.2.5). Genes: coaBC (AYJ54_15655, A0A176YM88)
  N-[(R)-4-phosphopantothenoyl]-L-cysteine + H(+) = (R)-4'-phosphopantetheine + CO2 [RHEA:16793]
  (R)-4'-phosphopantothenate + L-cysteine + CTP = N-[(R)-4-phosphopantothenoyl]-L-cysteine + CMP + diphosphate + H(+) [RHEA:19397]
Step 4 of 5: pantetheine-phosphate adenylyltransferase (EC 2.7.7.3). Genes: coaD (AYJ54_34290, A0A176Y729)
  (R)-4'-phosphopantetheine + ATP + H(+) = 3'-dephospho-CoA + diphosphate [RHEA:19801]
Step 5 of 5: dephospho-CoA kinase (EC 2.7.1.24). Genes: coaE (AYJ54_27410, A0A176YD55)
  3'-dephospho-CoA + ATP = ADP + CoA + H(+) [RHEA:18245]

Pathway: coenzyme A biosynthesis (cofactor biosynthesis) in Bradyrhizobium centrolobii.
